Pathway: Quorum sensing - Bacillus altitudinis
KEGG pathway balt02024
Organism: Bacillus altitudinis (Prokaryotes > Bacteria > Bacilli > Bacillus)
The steps and any description are KEGG's general ones. This genome's genes are matched to them by orthology.
Class: Cellular Processes > Cellular community - prokaryotes

Interactions and regulation (reference wiring, genes placed by orthology):
  Key: -> activation, -| inhibition, => induced expression, =| repressed expression, --- binding, -+- dissociation, ..> indirect effect, -/- lost interaction, ... state change.
  CFN77_14530 [luxS] is linked to R-THMF (relation type not given)
  comX is linked to CFN77_15295 [comP] via ComX pheromone
  CFN77_15295 [comP] -> CFN77_15290 [comA] (phosphorylation)
  CFN77_15290 [comA] => CFN77_02010 [srfAA]; CFN77_02015 [srfAB]; CFN77_02020 [srfAC]; CFN77_02035 [srfATE]
  CFN77_09115 [rapK]/CFN77_19155 [rapK] -| CFN77_15290 [comA]
  CFN77_06330 [rapH]/CFN77_12310 [rapH] -| CFN77_15290 [comA]; CFN77_17015 [degU]
  CFN77_06330 [rapH]/CFN77_12310 [rapH] -| CFN77_17775 [spo0F] (dephosphorylation)
  CFN77_17775 [spo0F] -> spo0A (phosphorylation)
  CFN77_06385 [rapA]/CFN77_06720 [rapA]/CFN77_11230 [rapA] -| CFN77_17775 [spo0F] (dephosphorylation)
  CFN77_18370 [rapE] -| CFN77_17775 [spo0F] (dephosphorylation)
  CFN77_12975 [spo0B] -> spo0A (phosphorylation)
  CFN77_16815 [nisR] => CFN77_16815 [nisR]

Genes:
  CFN77_14530: S-ribosylhomocysteine lyase [K07173; EC 4.4.1.21]
  CFN77_08965: RNA-binding protein Hfq [K03666]
  CFN77_10730: anthranilate synthase component I [K01657; EC 4.1.3.27]
  CFN77_01990: ABC transporter substrate-binding protein [K02055]
  CFN77_02005: ABC transporter permease [K02053]
  CFN77_02000: ABC transporter permease [K02054]
  CFN77_01995: ABC transporter ATP-binding protein [K02052]
  CFN77_18555: pectate lyase [K01728; EC 4.2.2.2]
  CFN77_05150: fatty acid--CoA ligase family protein [K01897; EC 6.2.1.3]
  CFN77_13535: long-chain fatty acid--CoA ligase [K01897; EC 6.2.1.3]
  CFN77_03690: GTP cyclohydrolase II [K01497; EC 3.5.4.25]
  CFN77_18640: GTP cyclohydrolase II [K01497; EC 3.5.4.25]
  CFN77_03700: WD40 repeat domain-containing protein [K20332]
  CFN77_03695: serine/threonine protein kinase [K20333]
  ribD (CFN77_03710): bifunctional diaminohydroxyphosphoribosylaminopyrimidine deaminase/5-amino-6-(5-phosphoribosylamino)uracil reductase RibD [K11752; EC 3.5.4.26, 1.1.1.193]
  ribD (CFN77_18645): bifunctional diaminohydroxyphosphoribosylaminopyrimidine deaminase/5-amino-6-(5-phosphoribosylamino)uracil reductase RibD [K11752; EC 3.5.4.26, 1.1.1.193]
  CFN77_01260: DMT family transporter [K09936]
  CFN77_01265: DMT family transporter [K09936]
  CFN77_09580: DMT family transporter [K09936]
  CFN77_09590: DMT family transporter [K09936]
  CFN77_05685: peptide ABC transporter substrate-binding protein [K15580]
  CFN77_05690: ABC transporter permease [K15581]
  CFN77_05695: ABC transporter permease [K15582]
  CFN77_05700: ABC transporter ATP-binding protein [K15583]
  CFN77_05705: ATP-binding cassette domain-containing protein [K10823]
  CFN77_04285: ABC transporter substrate-binding protein [K02035]
  CFN77_05660: peptide-binding protein [K02035]
  CFN77_13475: hypothetical protein [K02035]
  CFN77_04290: ABC transporter permease [K02033]
  CFN77_05665: ABC transporter permease [K02033]
  CFN77_13485: ABC transporter permease [K02033]
  CFN77_04295: ABC transporter permease [K02034]
  CFN77_05670: ABC transporter permease [K02034]
  CFN77_13480: ABC transporter permease [K02034]
  CFN77_04275: ABC transporter ATP-binding protein [K02031]
  CFN77_05650: ABC transporter ATP-binding protein [K02031]
  CFN77_13490: ABC transporter ATP-binding protein [K02031]
  CFN77_05655: dipeptide ABC transporter ATP-binding protein [K02032]
  yidC (CFN77_11405): membrane protein insertase YidC [K03217]
  yidC (CFN77_19735): YidC family membrane integrase SpoIIIJ [K03217]
  CFN77_09205: trypsin-like serine protease [K01318; EC 3.4.21.19]
  comX (CFN77_15300): competence pheromone ComX [K02253]
  CFN77_15305: quorum-sensing protein [K02251]
  CFN77_15295: histidine kinase [K07680; EC 2.7.13.3]
  CFN77_15290: response regulator transcription factor [K07691]
  CFN77_05195: competence protein [K02250]
  CFN77_02010: amino acid adenylation domain-containing protein [K15654]
  CFN77_02015: non-ribosomal peptide synthetase [K15655]
  CFN77_02020: non-ribosomal peptide synthetase [K15656]
  CFN77_02035: thioesterase [K15657]
  secDF (CFN77_12840): protein translocase subunit SecDF [K12257]
  secE (CFN77_00660): preprotein translocase subunit SecE [K03073]
  secG (CFN77_16235): preprotein translocase subunit SecG [K03075]
  secY (CFN77_00840): preprotein translocase subunit SecY [K03076]
  yajC (CFN77_12865): preprotein translocase subunit YajC [K03210]
  secA (CFN77_16915): preprotein translocase subunit SecA [K03070; EC 7.4.2.8]
  ftsY (CFN77_08155): signal recognition particle-docking protein FtsY [K03110]
  CFN77_08165: signal recognition particle protein [K03106; EC 3.6.5.4]
  CFN77_09115: tetratricopeptide repeat protein [K06369; EC 3.1.-.-]
  CFN77_19155: tetratricopeptide repeat protein [K06369; EC 3.1.-.-]
  CFN77_06330: tetratricopeptide repeat protein [K06366; EC 3.1.-.-]
  CFN77_12310: tetratricopeptide repeat protein [K06366; EC 3.1.-.-]
  CFN77_06385: tetratricopeptide repeat protein [K06359; EC 3.1.-.-]
  CFN77_06720: tetratricopeptide repeat protein [K06359; EC 3.1.-.-]
  CFN77_11230: tetratricopeptide repeat protein [K06359; EC 3.1.-.-]
  CFN77_18370: aspartate phosphatase [K06363; EC 3.1.-.-]
  CFN77_17015: DNA-binding response regulator [K07692]
  CFN77_17775: response regulator [K02490]
  CFN77_12975: sporulation protein [K06375; EC 2.7.-.-]
  spo0A (CFN77_11530): sporulation transcription factor Spo0A [K07699]
  CFN77_04140: transcriptional regulator [K20480]
  CFN77_16815: response regulator transcription factor [K20488]
